# Galactose metabolism - Nosocomiicoccus massiliensis
KEGG pathway nmy00052
Organism: Nosocomiicoccus massiliensis (Prokaryotes > Bacteria > Bacilli > Nosocomiicoccus)
Derived from the reference map by orthology, which does not show that the pathway is active here.
Class: Metabolism > Carbohydrate metabolism

Reactions
- D-Tagatose 6-phosphate <=> D-Tagatose 1,6-bisphosphate. D-Tagatose 6-phosphate + ATP <=> D-Tagatose 1,6-bisphosphate + ADP (R03236, EC 2.7.1.11). Catalysed by 6-phosphofructokinase 1: pfkA (CJ229_002640).
- D-Tagatose 6-phosphate <=> D-Tagatose 1,6-bisphosphate. CTP + D-Tagatose 6-phosphate <=> CDP + D-Tagatose 1,6-bisphosphate (R03237, EC 2.7.1.11). Catalysed by 6-phosphofructokinase 1: pfkA.
- D-Tagatose 6-phosphate <=> D-Tagatose 1,6-bisphosphate. UTP + D-Tagatose 6-phosphate <=> UDP + D-Tagatose 1,6-bisphosphate (R03238, EC 2.7.1.11). Catalysed by 6-phosphofructokinase 1: pfkA.
- D-Tagatose 6-phosphate <=> D-Tagatose 1,6-bisphosphate. ITP + D-Tagatose 6-phosphate <=> IDP + D-Tagatose 1,6-bisphosphate (R03239, EC 2.7.1.11). Catalysed by 6-phosphofructokinase 1: pfkA.
- Sucrose => D-Glucose + D-Fructose. Sucrose + H2O <=> D-Fructose + D-Glucose (R00801, EC 3.2.1.26). Catalysed by beta-fructofuranosidase: CJ229_004430.
- Raffinose => Melibiose. Raffinose + H2O <=> Melibiose + D-Fructose (R02410, EC 3.2.1.26). Catalysed by beta-fructofuranosidase: CJ229_004430.
- Stachyose => D-Gal alpha 1->6D-Gal alpha 1->6D-Glucose. Stachyose + H2O <=> D-Gal alpha 1->6D-Gal alpha 1->6D-Glucose + D-Fructose (R03635, EC 3.2.1.26). Catalysed by beta-fructofuranosidase: CJ229_004430.
